Carbohydrate-active enzymes of one genome, by CAZy family (locus or protein name [GenBank protein]).
Glycoside Hydrolases (GH) in 8 proteins; GlycosylTransferases (GT) in 28 proteins; Carbohydrate Esterases (CE) in 2 proteins; Auxiliary Activitys (AA) in 2 proteins; Carbohydrate-Binding Modules (CBM) in 3 proteins

GH3 (1): FNO24_0916 [AKN87129.1]
GH23 (1): FNO24_0481 (Slt2) [AKN86768.1]
GH73 (1): FNO24_1312 [AKN87428.1]
GH77 (1): FNO24_0508 [AKN86786.1]
GH102 (1): FNO24_1331 (MltA) [AKN87445.1]
GHnc (1): FNO24_1016 [AKN87198.1]
GT2 (13): FNO24_1450 (GtrB) [AKN87542.1]; FNO24_1466 [AKN87555.1]; FNO24_0543 (fragment) [AKN86811.1]; FNO24_1647 [AKN87706.1]; FNO24_1481 [AKN87570.1]; FNO24_1470 [AKN87559.1]; FNO24_1473 [AKN87562.1]; FNO24_1245 (WbyL) [AKN87373.1]; FNO24_1476 [AKN87565.1]; FNO24_1491 [AKN87580.1]; FNO24_1480 [AKN87569.1]; FNO24_1469 [AKN87558.1]; FNO24_0285 [AKN86610.1]
GT4 (6): FNO24_1467 [AKN87556.1]; FNO24_1243 (fragment) [AKN87371.1]; FNO24_1468 [AKN87557.1]; FNO24_1258 [AKN87384.1]; FNO24_1302 (LpcC) [AKN87420.1]; FNO24_1242 (fragment) [AKN87370.1]
GT5 (1): FNO24_0506 (GlgA) [AKN86784.1]
GT19 (1): FNO24_1564 (LpxB) [AKN87642.1]
GT28 (1): FNO24_1229 (MurG) [AKN87357.1]
GT30 (1): FNO24_1552 [AKN87631.1]
GT32 (1): FNO24_0110 [AKN86454.1]
GT35 (1): FNO24_0507 [AKN86785.1]
GT119 (1): FNO24_0541 (FtsW) [AKN86810.1]
GTnc (2): FNO24_1304 [AKN87422.1]; FNO24_1252 [AKN87379.1]
CE9 (1): FNO24_1147 [AKN87296.1]
CE11 (1): FNO24_0142 (LpxC) [AKN86482.1]
AA10 (1): FNO24_1572 (fragment) [AKN87650.1]
AA10+CBM73 (1): FNO24_1573 (fragment) [AKN87651.1]
CBM48+GH13 (2): FNO24_0503 (GlgB) [AKN86781.1]; FNO24_0502 [AKN86780.1]

Together, these records describe Francisella orientalis FNO24.